Triacylglycerol degradation in Pangasianodon hypophthalmus

Class: Glycerolipid metabolism. Proteins placed by automatic annotation (unreviewed entries).

Member: triacylglycerol lipase (EC 3.1.1.3); hormone-sensitive lipase (EC 3.1.1.79). Genes: PHYPO_G00172670 (A0A5N5JG26)
  a triacylglycerol + H2O = a diacylglycerol + a fatty acid + H(+) [RHEA:12044]
  1-(9Z-octadecenoyl)-glycerol + H2O = glycerol + (9Z)-octadecenoate + H(+) [RHEA:38487]
  1,2,3-tri-(9Z-octadecenoyl)-glycerol + H2O = di-(9Z)-octadecenoylglycerol + (9Z)-octadecenoate + H(+) [RHEA:38575]
  2-(9Z-octadecenoyl)-glycerol + H2O = glycerol + (9Z)-octadecenoate + H(+) [RHEA:38491]
  1,2-di-(9Z-octadecenoyl)-glycerol + (9Z)-octadecenoate + H(+) = 1,2,3-tri-(9Z-octadecenoyl)-glycerol + H2O [RHEA:38379]
  2-(5Z,8Z,11Z,14Z-eicosatetraenoyl)-glycerol + H2O = glycerol + (5Z,8Z,11Z,14Z)-eicosatetraenoate + H(+) [RHEA:26132]
  all-trans-retinyl hexadecanoate + H2O = all-trans-retinol + hexadecanoate + H(+) [RHEA:13933]
  a monoacylglycerol + H2O = glycerol + a fatty acid + H(+) [RHEA:15245]
  a diacylglycerol + H2O = a monoacylglycerol + a fatty acid + H(+) [RHEA:32731]
  1,2-di-(9Z-octadecenoyl)-glycerol + H2O = (9Z-octadecenoyl)-glycerol + (9Z)-octadecenoate + H(+) [RHEA:38455]
  1,2-di-(9Z-octadecenoyl)-sn-glycerol + H2O = (9Z-octadecenoyl)-glycerol + (9Z)-octadecenoate + H(+) [RHEA:39935]
  2,3-di-(9Z)-octadecenoyl-sn-glycerol + H2O = 2-(9Z-octadecenoyl)-glycerol + (9Z)-octadecenoate + H(+) [RHEA:38383]
  1,2-di-(9Z-octadecenoyl)-glycerol + H2O = 2-(9Z-octadecenoyl)-glycerol + (9Z)-octadecenoate + H(+) [RHEA:38659]
  1,3-di-(9Z-octadecenoyl)-glycerol + H2O = 1-(9Z-octadecenoyl)-glycerol + (9Z)-octadecenoate + H(+) [RHEA:39939]
  cholesteryl (9Z-octadecenoate) + H2O = cholesterol + (9Z)-octadecenoate + H(+) [RHEA:33875]
  1-O-hexadecyl-2-acetyl-sn-glycerol + H2O = 1-O-hexadecyl-sn-glycerol + acetate + H(+) [RHEA:38563]
